# mTOR signaling pathway - Onthophagus taurus (bull-headed dung beetle)
KEGG pathway otu04150
Organism: Onthophagus taurus (bull-headed dung beetle) (Eukaryotes > Animals > Insects > Coleoptera)
Derived from the reference map by orthology, which does not show that the pathway is active here.
Class: Environmental Information Processing > Signal transduction

The mammalian (mechanistic) target of rapamycin (mTOR) is a highly conserved serine/threonine protein kinase, which exists in two complexes termed mTOR complex 1 (mTORC1) and 2 (mTORC2). mTORC1 contains mTOR, Raptor, PRAS40, Deptor, mLST8, Tel2 and Tti1. mTORC1 is activated by the presence of growth factors, amino acids, energy status, stress and oxygen levels to regulate several biological processes, including lipid metabolism, autophagy, protein synthesis and ribosome biogenesis. On the other hand, mTORC2, which consists of mTOR, mSin1, Rictor, Protor, Deptor, mLST8, Tel2 and Tti1, responds to growth factors and controls cytoskeletal organization, metabolism and survival.

[Interactions and regulation (reference wiring, genes placed by orthology)]
- JhI-21/mnd/gb binds CD98hc.
- Vha55 group (Vha55, Vha26, Vha14-1, VhaSFD, 111416830 [ATPeV1A], 111420030 [ATPeV1C], 111420198 [ATPeV1C], 111429017 [ATPeV1D], 111417672 [ATPeV1G], 111417723 [ATPeV1G]) activates Lamtor1 group (Lamtor1, Lamtor2, Lamtor3, Lamtor4, 111415827 [LAMTOR5]).
- Lamtor1 group activates the complex of RagA-B + RagC-D.
- 111416235 [FNIP2] binds BHD.
- The complex of BHD + 111416235 [FNIP2] activates the complex of RagA-B + RagC-D.
- RagA-B binds RagC-D.

[Genes]
- JhI-21 (111423617): Y+L amino acid transporter 2 [K13780]
- mnd (111424895): large neutral amino acids transporter small subunit 1 [K13780]
- gb (111428440): Y+L amino acid transporter 2 [K13780]
- CD98hc (111420292): amino acid transporter heavy chain SLC3A1 [K06519]
- 111416830: V-type proton ATPase catalytic subunit [K02145; EC 7.1.2.2]
- Vha55 (111427267): V-type proton ATPase subunit [K02147]
- 111420030: V-type proton ATPase subunit C-like [K02148]
- 111420198: V-type proton ATPase subunit C-like [K02148]
- 111429017: V-type proton ATPase subunit [K02149]
- Vha26 (111423183): V-type proton ATPase subunit E [K02150]
- Vha14-1 (111428390): V-type proton ATPase subunit F 1 [K02151]
- 111417672: V-type proton ATPase subunit G-like [K02152]
- 111417723: V-type proton ATPase subunit G-like [K02152]
- VhaSFD (111418438): V-type proton ATPase subunit H isoform X1 [K02144]
- Lamtor1 (111414418): ragulator complex protein LAMTOR1 [K20397]
- Lamtor2 (111420016): ragulator complex protein LAMTOR2 [K20398]
- Lamtor3 (111416356): ragulator complex protein LAMTOR3 [K04370]
- Lamtor4 (111426327): ragulator complex protein LAMTOR4 homolog [K20399]
- 111415827: ragulator complex protein LAMTOR5 [K16344]
- BHD (111417610): folliculin [K09594]
- 111416235: folliculin-interacting protein 2 isoform X2 [K20401]
- RagA-B (111424276): ras-related GTP-binding protein [K16185]
- RagC-D (111429094): ras-related GTP-binding protein [K16186]
